Pathway: Endocytosis - Achromobacter xylosoxidans A8
KEGG pathway axy04144
Organism: Achromobacter xylosoxidans A8 (Prokaryotes > Bacteria > Betaproteobacteria > Achromobacter)
The steps and any description are KEGG's general ones. This genome's genes are matched to them by orthology.
Class: Cellular Processes > Transport and catabolism

Genes
  AXYL_05707: phospholipase D active site motif protein 6 [K01115; EC 3.1.4.4]
